Protein biosynthesis > ribosome biogenesis > rRNA biosynthesis > post-transcriptional rRNA modification > methylation > C/D small nucleolar ribonucleoprotein (snoRNP) rRNA methylation complex > auxiliary assembly component NUFIP
Cenchrus purpureus, MapMan bin assignment (PLAZA 5.0)

Identifier: 17.1.1.2.1.5.5
Parent bin: Protein biosynthesis > ribosome biogenesis > rRNA biosynthesis > post-transcriptional rRNA modification > methylation > C/D small nucleolar ribonucleoprotein (snoRNP) rRNA methylation complex

Genes assigned to this bin (2):
- GWHGAORA045231
- GWHGAORA031204
